Organism: Beauveria bassiana ARSEF 2860. Proteins placed by automatic annotation (unreviewed entries).

Sub-pathway: acetyl-CoA from acetate
Step 1 of 2: acetate kinase (EC 2.7.2.1). Genes: BBA_09255 (J4VTG6)
  acetate + ATP = acetyl phosphate + ADP [RHEA:11352]

Pathway: acetyl-CoA biosynthesis (metabolic intermediate biosynthesis) in Beauveria bassiana ARSEF 2860.
